Ethanolamine degradation in Aromatoleum tolulyticum

Class: Amine and polyamine degradation. Proteins placed by automatic annotation (unreviewed entries).

Member: ethanolamine ammonia-lyase (EC 4.3.1.7). Genes: eutC (SAMN05421829_11452, A0A1N7AGM5), eutB (SAMN05421829_11453, A0A1N7AGW2)
  ethanolamine = acetaldehyde + NH4(+) [RHEA:15313]
